Organism: Promethearchaeum syntrophicum, genome GCF_008000775.1 (Asgardarchaeota); 8 of 18 orthologous groups of one pathway present.

- GlpA, Glycerol-3-phosphate dehydrogenase (COG0578; EC 1.1.5.3): DSAG12_RS12945 (WP_147663715.1, 574 aa), DSAG12_RS14620 (WP_147664039.1, 571 aa), DSAG12_RS19090 (WP_147664918.1, 542 aa)
- GpsA, Glycerol-3-phosphate dehydrogenase (COG0240; EC 1.1.1.94): DSAG12_RS02015 (WP_147661544.1, 380 aa), DSAG12_RS05325 (WP_147662167.1, 330 aa)
- PksG, 3-hydroxy-3-methylglutaryl CoA synthase (COG3425; EC 2.3.3.10): DSAG12_RS06005 (WP_212590840.1, 573 aa)
- HMG1, Hydroxymethylglutaryl-CoA reductase (COG1257; EC 1.1.1.34): DSAG12_RS05995 (WP_147662298.1, 385 aa)
- ERG12, Mevalonate kinase (COG1577; EC 2.7.1.36): DSAG12_RS05990 (WP_147662297.1, 322 aa)
- MVD1, Mevalonate pyrophosphate decarboxylase (COG3407; EC 4.1.1.33): DSAG12_RS06000 (WP_147662299.1, 398 aa)
- LldD, Isopentenyl-diphosphate delta-isomerase (COG1304; EC 5.3.3.2): DSAG12_RS05980 (WP_147662295.1, 356 aa), DSAG12_RS08840 (WP_162306650.1, 375 aa), DSAG12_RS18105 (WP_147664708.1, 498 aa)
- IspA, Geranylgeranyl pyrophosphate synthase (COG0142; EC 2.5.1.10): DSAG12_RS05975 (WP_162306590.1, 330 aa), DSAG12_RS07095 (WP_147662509.1, 360 aa)
Not found in this genome: DAK1 (COG2376), GldA (COG0371), ERG8 (COG3890), Idi (COG1443), Dxr (COG0743), IspD (COG1211), IspE (COG1947), IspF (COG0245), IspG (COG0821), IspH (COG0761)

Pathway or system: Isoprenoid biosynthesis.
